A KEGG organism pathway
Organism: Candidatus Nitrohelix vancouverensis (Prokaryotes > Bacteria > Nitrospinota > Nitrohelix)
Derived from the reference map by orthology, which does not show that the pathway is active here.
Only part of this genome's gene assignments is listed here.

Genes
rplJ (G3M78_02190): large subunit ribosomal protein L10 [K02864]
rplK (G3M78_02200): large subunit ribosomal protein L11 [K02867]
rplN (G3M78_02095): large subunit ribosomal protein L14 [K02874]
rplO (G3M78_02055): large subunit ribosomal protein L15 [K02876]
rplP (G3M78_02110): large subunit ribosomal protein L16 [K02878]
rplQ (G3M78_02010): large subunit ribosomal protein L17 [K02879]
rplT (G3M78_01300): large subunit ribosomal protein L20 [K02887]
rplU (G3M78_00025): large subunit ribosomal protein L21 [K02888]
rplV (G3M78_02120): large subunit ribosomal protein L22 [K02890]
rplW (G3M78_02135): large subunit ribosomal protein L23 [K02892]
rpmA (G3M78_00020): large subunit ribosomal protein L27 [K02899]
rpmB (G3M78_13945): large subunit ribosomal protein L28 [K02902]
rpmC (G3M78_02105): large subunit ribosomal protein L29 [K02904]
rplC (G3M78_02145): large subunit ribosomal protein L3 [K02906]
rpmE (G3M78_05350): large subunit ribosomal protein L31 [K02909]
rpmF (G3M78_10840): large subunit ribosomal protein L32 [K02911]
rpmG (G3M78_02220): large subunit ribosomal protein L33 [K02913]
rpmH (G3M78_02935): large subunit ribosomal protein L34 [K02914]
rpmI (G3M78_01295): large subunit ribosomal protein L35 [K02916]
rpmJ (G3M78_02035): large subunit ribosomal protein L36 [K02919]
rplD (G3M78_02140): large subunit ribosomal protein L4 [K02926]
rplE (G3M78_02085): large subunit ribosomal protein L5 [K02931]
rplL (G3M78_02185): large subunit ribosomal protein L7/L12 [K02935]
G3M78_03515: 30S ribosomal protein S1 [K02945]
rpsK (G3M78_02025): small subunit ribosomal protein S11 [K02948]
rpsM (G3M78_02030): small subunit ribosomal protein S13 [K02952]
rpsO (G3M78_13685): small subunit ribosomal protein S15 [K02956]
rpsP (G3M78_00130): small subunit ribosomal protein S16 [K02959]
rpsQ (G3M78_02100): small subunit ribosomal protein S17 [K02961]
rpsR (G3M78_12500): small subunit ribosomal protein S18 [K02963]
rpsS (G3M78_02125): small subunit ribosomal protein S19 [K02965]
rpsB (G3M78_02400): small subunit ribosomal protein S2 [K02967]
rpsU (G3M78_02635): small subunit ribosomal protein S21 [K02970]
rpsU (G3M78_05715): small subunit ribosomal protein S21 [K02970]
rpsC (G3M78_02115): small subunit ribosomal protein S3 [K02982]
rpsD (G3M78_02020): small subunit ribosomal protein S4 [K02986]
rpsE (G3M78_02060): small subunit ribosomal protein S5 [K02988]
rpsF (G3M78_12510): small subunit ribosomal protein S6 [K02990]
rpsG (G3M78_02165): small subunit ribosomal protein S7 [K02992]
rpsH (G3M78_02075): small subunit ribosomal protein S8 [K02994]
rpsI (G3M78_00195): small subunit ribosomal protein S9 [K02996]

Name of this pathway: Ribosome - Candidatus Nitrohelix vancouverensis
KEGG pathway nva03010
Class: Genetic Information Processing > Translation
